Organism: Geodermatophilus aquaeductus. Proteins placed by automatic annotation (unreviewed entries).

Sub-pathway: L-leucine from 3-methyl-2-oxobutanoate
Step 1 of 4: 2-isopropylmalate synthase (EC 2.3.3.13). Genes: leuA (SAMN06273567_11422, A0A521FRN4)
  3-methyl-2-oxobutanoate + acetyl-CoA + H2O = (2S)-2-isopropylmalate + CoA + H(+) [RHEA:21524]
Step 2 of 4: 3-isopropylmalate dehydratase (EC 4.2.1.33). Genes: leuC (SAMN06273567_105100, A0A521EH91), leuD (SAMN06273567_10599, A0A521EJF8)
  (2R,3S)-3-isopropylmalate = (2S)-2-isopropylmalate [RHEA:32287]
Step 3 of 4: 3-isopropylmalate dehydrogenase (EC 1.1.1.85). Genes: leuB (SAMN06273567_105122, A0A521EHG0)
  (2R,3S)-3-isopropylmalate + NAD(+) = 4-methyl-2-oxopentanoate + CO2 + NADH [RHEA:32271]
Step 4 of 4: branched-chain-amino-acid transaminase (EC 2.6.1.42). Genes: SAMN06273567_1058 (A0A521EE15)
  L-leucine + 2-oxoglutarate = 4-methyl-2-oxopentanoate + L-glutamate [RHEA:18321]
  L-valine + 2-oxoglutarate = 3-methyl-2-oxobutanoate + L-glutamate [RHEA:24813]
  L-isoleucine + 2-oxoglutarate = (S)-3-methyl-2-oxopentanoate + L-glutamate [RHEA:24801]

Pathway: L-leucine biosynthesis (amino-acid biosynthesis) in Geodermatophilus aquaeductus.
